External stimuli response > symbiont > solute transport
Panicum hallii, MapMan bin assignment (PLAZA 5.0)

Identifier: 26.10.4
Parent bin: External stimuli response > symbiont
Child terms with annotated genes: External stimuli response > symbiont > solute transport > lipid transporter (STR) (2); External stimuli response > symbiont > solute transport > phosphate transporter (PT4) (1)

External stimuli response > symbiont > solute transport > lipid transporter (STR) (2):
Pahal.5G189900 Pahal.6G133900

External stimuli response > symbiont > solute transport > phosphate transporter (PT4) (1):
Pahal.5G221400
